Sulfur metabolism in Notechis scutatus

Class: Energy metabolism. Proteins placed by automatic annotation (unreviewed entries).

Member: sulfite oxidase (EC 1.8.3.1). Genes: SUOX (A0A6J1UU73)
  sulfite + O2 + H2O = sulfate + H2O2 [RHEA:24600]
